A KEGG organism pathway
Organism: Lutzomyia longipalpis (Eukaryotes > Animals > Insects > Diptera)
Derived from the reference map by orthology, which does not show that the pathway is active here.
Only part of this genome's gene assignments is listed here.

[Genes]
  eIF2alpha (129796452): translation initiation factor 2 subunit 1 [K03237]
  eIF2beta (129792181): translation initiation factor 2 subunit 2 [K03238]
  eIF2Balpha (129797092): translation initiation factor eIF-2B subunit alpha [K03239]
  eIF2Bepsilon (129788670): translation initiation factor eIF-2B subunit epsilon [K03240]
  eIF2Bgamma (129792491): translation initiation factor eIF-2B subunit gamma [K03241]
  eIF2Bdelta (129792390): translation initiation factor eIF-2B subunit delta [K03680]
  eIF2Bbeta (129789075): translation initiation factor eIF-2B subunit beta [K03754]
  Hsc70-5 (129787540): molecular chaperone DnaK [K04043]
  129786786: chaperonin GroEL [K04077; EC 5.6.1.7]
  Hsp83 (129793949): molecular chaperone HtpG [K04079]
  crc (129789065): cyclic AMP-dependent transcription factor ATF-4 [K04374]
  Tor (129790641): serine/threonine-protein kinase mTOR [K07203; EC 2.7.11.1]
  raptor (129794059): regulatory associated protein of mTOR [K07204]
  129786710: glutathione-specific gamma-glutamylcyclotransferase [K07232; EC 4.3.2.7]
  Lst8 (129789439): target of rapamycin complex subunit LST8 [K08266]
  129794938: GABA(A) receptor-associated protein [K08341]
  Lon (129797455): lon protease homolog, mitochondrial isoform X1 [K08675; EC 3.4.21.53]
  129791707: eukaryotic translation initiation factor 2-alpha kinase 3 [K08860; EC 2.7.11.1]
  Hsc70-3 (129786362): endoplasmic reticulum chaperone BiP [K09490; EC 5.6.1.10]
  PRAS40 (129795880): proline-rich AKT1 substrate 1 [K16184]
  129796394: eukaryotic translation initiation factor 2-alpha kinase 1 [K16194; EC 2.7.11.1]
  129787152: eukaryotic translation initiation factor 2-alpha kinase 2 [K16195; EC 2.7.11.1]
  Gcn2 (129787679): eukaryotic translation initiation factor 2-alpha kinase 4 [K16196; EC 2.7.11.1]
  Tti1 (129787815): TELO2-interacting protein 1 [K20403]

Name of this pathway: Integrated stress response (ISR) signaling pathway - Lutzomyia longipalpis
KEGG pathway lll04156
Class: Cellular Processes > Cell growth and death
